Chorismate biosynthesis in Lupinus angustifolius

Class: Metabolic intermediate biosynthesis. Proteins placed by automatic annotation (unreviewed entries).

Sub-pathway: chorismate from D-erythrose 4-phosphate and phosphoenolpyruvate
Step 1 of 7: 3-deoxy-7-phosphoheptulonate synthase (EC 2.5.1.54). Genes: TanjilG_12880 (A0A1J7GIX4), TanjilG_14873 (A0A1J7H327), TanjilG_02808 (A0A1J7HUV8), TanjilG_32481 (A0A394DNP0), TanjilG_07979 (A0A4P1RLC6)
  D-erythrose 4-phosphate + phosphoenolpyruvate + H2O = 7-phospho-2-dehydro-3-deoxy-D-arabino-heptonate + phosphate [RHEA:14717]
Step 5 of 7: shikimate kinase (EC 2.7.1.71). Genes: TanjilG_14108 (A0A1J7HY95), TanjilG_31319 (A0A4P1RU18)
  shikimate + ATP = 3-phosphoshikimate + ADP + H(+) [RHEA:13121]
Step 6 of 7: 3-phosphoshikimate 1-carboxyvinyltransferase (EC 2.5.1.19). Genes: TanjilG_08105 (A0A1J7H2T7), TanjilG_20282 (A0A1J7IWW3)
  3-phosphoshikimate + phosphoenolpyruvate = 5-O-(1-carboxyvinyl)-3-phosphoshikimate + phosphate [RHEA:21256]
Step 7 of 7: chorismate synthase (EC 4.2.3.5). Genes: TanjilG_04780 (A0A4P1RJX7)
  5-O-(1-carboxyvinyl)-3-phosphoshikimate = chorismate + phosphate [RHEA:21020]

Not placed at a step:
Other members. Genes: TanjilG_24974 (A0A394DC08), TanjilG_20844 (A0A4P1QRZ7)
